TRIUR3_29290 targets
Triticum urartu, PlantRegMap

Method: promoter scan with the factor's binding motif, no further support

Genes with the motif in their promoter (234):
EPlTURG00000000031, EPlTURG00000000069, EPlTURG00000000098, EPlTURG00000000208, EPlTURG00000000481, EPlTURG00000000717, EPlTURG00000000797, EPlTURG00000000822, EPlTURG00000000937, EPlTURG00000000977, EPlTURG00000001074, EPlTURG00000001288, EPlTURG00000001369, EPlTURG00000001636, EPlTURG00000001682, EPlTURG00000001691, EPlTURG00000001730, EPlTURG00000001753, EPlTURG00000001844, EPlTURG00000002373, EPlTURG00000002448, EPlTURG00000002478, EPlTURG00000010069, TRIUR3_00208, TRIUR3_00426,
TRIUR3_00606, TRIUR3_00630, TRIUR3_00703, TRIUR3_00885, TRIUR3_00949, TRIUR3_01194, TRIUR3_01363, TRIUR3_01379, TRIUR3_01457, TRIUR3_01681, TRIUR3_01877, TRIUR3_02032, TRIUR3_02346, TRIUR3_02395, TRIUR3_02443, TRIUR3_02515, TRIUR3_02553, TRIUR3_03125, TRIUR3_03202, TRIUR3_03471, TRIUR3_03763, TRIUR3_03793, TRIUR3_03827, TRIUR3_03867, TRIUR3_03939,
TRIUR3_04104, TRIUR3_04120, TRIUR3_04212, TRIUR3_04689, TRIUR3_04708, TRIUR3_04958, TRIUR3_05612, TRIUR3_05702, TRIUR3_06008, TRIUR3_06147, TRIUR3_06246, TRIUR3_06273, TRIUR3_06317, TRIUR3_06458, TRIUR3_06733, TRIUR3_06738, TRIUR3_07144, TRIUR3_07511, TRIUR3_07570, TRIUR3_07598, TRIUR3_07845, TRIUR3_07909, TRIUR3_08081, TRIUR3_08088, TRIUR3_08201,
TRIUR3_08348, TRIUR3_08488, TRIUR3_08493, TRIUR3_08625, TRIUR3_08773, TRIUR3_08833, TRIUR3_08897, TRIUR3_09453, TRIUR3_09603, TRIUR3_09717, TRIUR3_09914, TRIUR3_09961, TRIUR3_09988, TRIUR3_10144, TRIUR3_10210, TRIUR3_10295, TRIUR3_10475, TRIUR3_10491, TRIUR3_10611, TRIUR3_10687, TRIUR3_10978, TRIUR3_11088, TRIUR3_11231, TRIUR3_11292, TRIUR3_11327,
TRIUR3_11476, TRIUR3_11608, TRIUR3_11814, TRIUR3_11935, TRIUR3_12150, TRIUR3_12218, TRIUR3_12254, TRIUR3_12368, TRIUR3_12398, TRIUR3_13006, TRIUR3_13105, TRIUR3_13320, TRIUR3_13340, TRIUR3_13369, TRIUR3_13410, TRIUR3_13771, TRIUR3_14095, TRIUR3_14130, TRIUR3_14386, TRIUR3_14424, TRIUR3_14453, TRIUR3_14461, TRIUR3_14991, TRIUR3_15140, TRIUR3_15285,
TRIUR3_15315, TRIUR3_15564, TRIUR3_15803, TRIUR3_15948, TRIUR3_15960, TRIUR3_16314, TRIUR3_16325, TRIUR3_17233, TRIUR3_17277, TRIUR3_17449, TRIUR3_17466, TRIUR3_17501, TRIUR3_17896, TRIUR3_18266, TRIUR3_18388, TRIUR3_18443, TRIUR3_18488, TRIUR3_18540, TRIUR3_18735, TRIUR3_18891, TRIUR3_19111, TRIUR3_19461, TRIUR3_20137, TRIUR3_20482, TRIUR3_20552,
TRIUR3_20922, TRIUR3_21304, TRIUR3_21398, TRIUR3_21754, TRIUR3_21860, TRIUR3_22018, TRIUR3_22078, TRIUR3_22147, TRIUR3_22229, TRIUR3_22509, TRIUR3_22593, TRIUR3_22766, TRIUR3_22862, TRIUR3_22885, TRIUR3_23003, TRIUR3_23072, TRIUR3_23132, TRIUR3_23146, TRIUR3_23167, TRIUR3_24052, TRIUR3_24767, TRIUR3_25102, TRIUR3_25157, TRIUR3_25376, TRIUR3_25547,
TRIUR3_25837, TRIUR3_25912, TRIUR3_26172, TRIUR3_26401, TRIUR3_26446, TRIUR3_26615, TRIUR3_26638, TRIUR3_26715, TRIUR3_26739, TRIUR3_26805, TRIUR3_26825, TRIUR3_26904, TRIUR3_26948, TRIUR3_27042, TRIUR3_27304, TRIUR3_27539, TRIUR3_27749, TRIUR3_27828, TRIUR3_28330, TRIUR3_28784, TRIUR3_28806, TRIUR3_28827, TRIUR3_29195, TRIUR3_29259, TRIUR3_29279,
TRIUR3_29349, TRIUR3_29663, TRIUR3_29688, TRIUR3_29795, TRIUR3_30094, TRIUR3_30163, TRIUR3_30176, TRIUR3_30256, TRIUR3_30309, TRIUR3_30579, TRIUR3_30677, TRIUR3_31011, TRIUR3_31021, TRIUR3_31200, TRIUR3_31249, TRIUR3_31466, TRIUR3_31694, TRIUR3_31784, TRIUR3_31863, TRIUR3_31972, TRIUR3_32631, TRIUR3_32666, TRIUR3_32714, TRIUR3_32837, TRIUR3_33534,
TRIUR3_33786, TRIUR3_34003, TRIUR3_34012, TRIUR3_34052, TRIUR3_34171, TRIUR3_34282, TRIUR3_34984, TRIUR3_35082, TRIUR3_35340
